Organism: Daejeonella lutea. Proteins placed by automatic annotation (unreviewed entries).

Member: tRNA (guanine(46)-N(7))-methyltransferase (EC 2.1.1.33). Genes: trmB (SAMN05661099_2389, A0A1T5DKI1)
  guanosine(46) in tRNA + S-adenosyl-L-methionine = N(7)-methylguanosine(46) in tRNA + S-adenosyl-L-homocysteine [RHEA:42708]

Pathway: N(7)-methylguanine-tRNA biosynthesis (trna modification) in Daejeonella lutea.
